Penicillin and cephalosporin biosynthesis - Mycolicibacterium mageritense
KEGG pathway mmat00311
Organism: Mycolicibacterium mageritense (Prokaryotes > Bacteria > Actinomycetota > Mycolicibacterium)
The steps and any description are KEGG's general ones. This genome's genes are matched to them by orthology.
Class: Metabolism > Biosynthesis of other secondary metabolites

Penicillins (Penams) and cephalosporins (cephems) are beta-lactam antibiotics containing 6-aminopenicillanate (6-APA) and 7-aminocephalosporanate (7-ACA) nuclei, respectively. 6-APA and 7-ACA are key intermediates for a variety of semisynthetic penicillin and cephalosporin derivatives. Penicillins are produced only by fungi, while cephalosporins (including cephamycins) are produced by fungi and bacteria. Both antibiotics are synthesized from L-2-aminoadipate, L-cysteine and L-valine through a common pathway. It starts with the condensation of these three amino acids by the non-ribosomal peptide synthetase to form the tripeptide delta-(L-2-aminoadipyl)-L-cysteinyl-D-valine (ACV). The linear ACV tripeptide is then converted to bicyclic isopenicillin N by isopenicillin N synthase, in which the beta-lactam ring is formed. Isopenicillin N is the branch point of penicillin and cephalosporin pathways.

## Reactions
Penicillin => Penicilloic acid. Penicillin + H2O <=> Penicilloic acid (R06363, EC 3.5.2.6). Catalysed by beta-lactamase class A: MMAGJ_31830, MMAGJ_56550.

## Other genes on the map
MMAGJ_14590: peptidase C45 [K19200]

## Compounds on the reference map, across all species
L-Cysteine; L-Valine; Penicillin; Cephalosporin C; L-2-Aminoadipate; 6-Aminopenicillanate; Deacetylcephalosporin C; (7R)-7-(5-Carboxy-5-oxopentanoyl)aminocephalosporinate; delta-(L-2-Aminoadipyl)-L-cysteinyl-D-valine; Isopenicillin N; Penicillin N; Deacetoxycephalosporin C; Cephamycin C; Penicilloic acid; O-Carbamoyl-deacetylcephalosporin C; 7a-Hydroxy-O-carbamoyl-deacetylcephalosporin C; 7-Aminocephalosporanic acid; (7R)-7-(4-Carboxybutanamido)cephalosporanate

## Related pathways
Lysine degradation
